# One carbon pool by folate - Sulfuracidifex tepidarius
KEGG pathway step00670
Organism: Sulfuracidifex tepidarius (Prokaryotes > Archaea > Thermoproteota > Sulfuracidifex)
Derived from the reference map by orthology, which does not show that the pathway is active here.
Class: Metabolism > Metabolism of cofactors and vitamins

Methionine degradation (module M00035, partly present):
1) L-Methionine => S-Adenosyl-L-methionine. Orthophosphate + Diphosphate + S-Adenosyl-L-methionine <=> ATP + L-Methionine + H2O (R00177, EC 2.5.1.6). Catalysed by S-adenosylmethionine synthetase: IC006_1856.
2) S-Adenosyl-L-methionine => S-Adenosyl-L-homocysteine. S-Adenosyl-L-methionine + DNA cytosine <=> S-Adenosyl-L-homocysteine + 5-Methylcytosine in DNA (R04858, EC 2.1.1.37). Catalysed by DNA (cytosine-5)-methyltransferase 1: IC006_1761.
3) S-Adenosyl-L-homocysteine => L-Homocysteine. S-Adenosyl-L-homocysteine + H2O <=> Adenosine + L-Homocysteine (R00192, EC 3.13.2.1). Catalysed by adenosylhomocysteinase: IC006_1755.
4) L-Serine + L-Homocysteine => L-Cystathionine. Reaction R01290. No gene is listed for this step.

Further reactions:
  Tetrahydrofolate <=> 5,10-Methylenetetrahydrofolate. 5,10-Methylenetetrahydrofolate + Glycine + H2O <=> Tetrahydrofolate + L-Serine (R00945, EC 2.1.2.1). Catalysed by glycine hydroxymethyltransferase: IC006_1048.
  Tetrahydrofolate <=> 5,10-Methylenetetrahydrofolate. [Protein]-S8-aminomethyldihydrolipoyllysine + Tetrahydrofolate <=> Dihydrolipoylprotein + 5,10-Methylenetetrahydrofolate + Ammonia (R04125, EC 2.1.2.10). Catalysed by glycine cleavage system T protein (aminomethyltransferase): IC006_1085.
  5,10-Methylenetetrahydrofolate <=> Tetrahydrofolate. 5,10-Methylenetetrahydrofolate + dUMP + NADPH + H+ <=> Tetrahydrofolate + dTMP + NADP+ (R06613, EC 2.1.1.148). Catalysed by thymidylate synthase (FAD): IC006_1576.
  5,10-Methenyltetrahydrofolate => Folinic acid. Folinic acid <=> 5,10-Methenyltetrahydrofolate + H2O (R02300, EC 2.1.2.10). Catalysed by glycine cleavage system T protein (aminomethyltransferase): IC006_1085.
  Folinic acid => 5,10-Methenyltetrahydrofolate. ATP + Folinic acid + H+ <=> ADP + Orthophosphate + 5,10-Methenyltetrahydrofolate (R02301, EC 6.3.3.2). Catalysed by 5-formyltetrahydrofolate cyclo-ligase: IC006_0823.

Other genes on the map:
  IC006_1086: glycine dehydrogenase (decarboxylating) subunit 1 [K00282; EC 1.4.4.2]
  IC006_1087: glycine dehydrogenase (decarboxylating) subunit 2 [K00283; EC 1.4.4.2]
  IC006_0783: Dihydrolipoyl dehydrogenase [K00382; EC 1.8.1.4]
  IC006_1342: Dihydrolipoyl dehydrogenase [K00382; EC 1.8.1.4]
  IC006_2104: Dihydrolipoyl dehydrogenase [K00382; EC 1.8.1.4]
  IC006_2814: Dihydrolipoyl dehydrogenase [K00382; EC 1.8.1.4]
  IC006_0260: Glycine cleavage system H protein [K02437]
  IC006_0802: Glycine cleavage system H protein [K02437]
  IC006_1084: Glycine cleavage system H protein [K02437]

Modules complete in this genome:
  Glycine cleavage system (M00621)
